Pathway: Bacterial invasion of epithelial cells - Artibeus jamaicensis (Jamaican fruit-eating bat)
KEGG pathway ajm05100
Organism: Artibeus jamaicensis (Jamaican fruit-eating bat) (Eukaryotes > Animals > Mammals > Chiroptera)
Genes are placed on KEGG's reference pathway by orthology. The organism may not use every step.
Class: Human Diseases > Infectious disease: bacterial

Many pathogenic bacteria can invade phagocytic and non-phagocytic cells and colonize them intracellularly, then become disseminated to other cells. Invasive bacteria induce their own uptake by non-phagocytic host cells (e.g. epithelial cells) using two mechanisms referred to as zipper model and trigger model. Listeria, Staphylococcus, Streptococcus, and Yersinia are examples of bacteria that enter using the zipper model. These bacteria express proteins on their surfaces that interact with cellular receptors, initiating signalling cascades that result in close apposition of the cellular membrane around the entering bacteria. Shigella and Salmonella are the examples of bacteria entering cells using the trigger model. These bacteria use type III secretion systems to inject protein effectors that interact with the actin cytoskeleton.

Interactions and regulation (reference wiring, genes placed by orthology):
* Key: -> activation, -| inhibition, => induced expression, =| repressed expression, --- binding, -+- dissociation, ..> indirect effect, -/- lost interaction, ... state change.
* CDH1 -> CTNNB1
* CTNNB1 is linked to CTNNA2/CTNNA1/CTNNA3 and ARHGAP10 (relation type not given)
* ARHGAP10 -> ACTB/ACTG1/119046540 [ACTB_G1]
* CBL ubiquitinates MET
* MET phosphorylates GAB1
* GAB1 -> PIK3R2 group (PIK3R2, PIK3R3, PIK3R1, PIK3CA, PIK3CB, PIK3CD); CRKL/CRK
* PIK3R2 group -> CDC42
* CDC42 -> WASL
* WASL -> ACTR2 group (ACTR2, ACTR3B, ACTR3, ARPC5, ARPC5L, ARPC4, ARPC3, ARPC1B, ARPC1A, ARPC2, 119058615 [ACTR3], 119043429 [ARPC2])
* ACTR2 group -> ACTB/ACTG1/119046540 [ACTB_G1]
* CRKL/CRK -> DOCK1
* DOCK1 -> RAC1/119051762 [RAC1]
* RAC1/119051762 [RAC1] -> WASF1/WASF2
* WASF1/WASF2 -> ACTR2 group
* SRC -> CTTN/HCLS1; PTK2
* CTTN/HCLS1 -> DNM1/DNM3/DNM2
* PTK2 -> BCAR1
* BCAR1 phosphorylates PXN
* PXN -> ACTB/ACTG1/119046540 [ACTB_G1]
* FN1 -> ITGA5/ITGB1
* ITGA5/ITGB1 -> ILK
* ILK phosphorylates PXN
* ARHGEF26 -> RHOG/119035391 [RHOG]
* RHOG/119035391 [RHOG] -> ELMO1 group (ELMO1, ELMO2, ELMO3, 119035264 [ELMO1])
* ELMO1 group -> DOCK1
* RHOA/119047326 [RHOA]/119059816 [RHOA] -> ACTB/ACTG1/119046540 [ACTB_G1]
* VCL -> ACTB/ACTG1/119046540 [ACTB_G1]

Genes:
* PIK3CA (119043036): phosphatidylinositol 4,5-bisphosphate 3-kinase catalytic subunit alpha isoform [K00922; EC 2.7.1.153]
* PIK3CB (119044861): phosphatidylinositol 4,5-bisphosphate 3-kinase catalytic subunit beta isoform isoform X1 [K00922; EC 2.7.1.153]
* PIK3CD (119064089): phosphatidylinositol 4,5-bisphosphate 3-kinase catalytic subunit delta isoform isoform X1 [K00922; EC 2.7.1.153]
* DNM1 (119054502): dynamin 1/3 [K01528; EC 3.6.5.5]
* DNM3 (119065422): dynamin 1/3 [K01528; EC 3.6.5.5]
* CTNNB1 (119051448): catenin beta-1 [K02105]
* PIK3R2 (119046830): phosphatidylinositol 3-kinase regulatory subunit beta [K02649]
* PIK3R3 (119052227): phosphatidylinositol 3-kinase regulatory subunit gamma isoform X1 [K02649]
* PIK3R1 (119053288): phosphatidylinositol 3-kinase regulatory subunit alpha isoform X1 [K02649]
* RAC1 (119041500): ras-related C3 botulinum toxin substrate 1 [K04392]
* 119051762: rho-related BTB domain-containing protein 1-like [K04392]
* CDC42 (119042192): cell division control protein 42 homolog isoform X1 [K04393]
* CRKL (119038902): crk-like protein [K04438]
* CRK (119040664): adapter molecule crk isoform X1 [K04438]
* RHOA (119036699): transforming protein RhoA [K04513]
* 119047326: LOW QUALITY PROTEIN: transforming protein RhoA-like [K04513]
* 119059816: transforming protein RhoA-like [K04513]
* CLTA (119048756): clathrin light chain A [K04644]
* CLTB (119062939): clathrin light chain B [K04645]
* CLTC (119062569): clathrin heavy chain [K04646]
* CBL (119050746): E3 ubiquitin-protein ligase CBL isoform X1 [K04707; EC 2.3.2.27]
* MET (119038260): hepatocyte growth factor receptor isoform X1 [K05099; EC 2.7.10.1]
* CDH1 (119061846): cadherin-1 [K05689]
* CTNNA2 (119048482): catenin alpha [K05691]
* CTNNA1 (119050981): catenin alpha [K05691]
* CTNNA3 (119059123): catenin alpha [K05691]
* ACTB (119041512): actin, cytoplasmic 1 [K05692]
* 119046540: actin-5C-like [K05692]
* ACTG1 (119058560): actin, cytoplasmic 2 [K05692]
* VCL (119038143): vinculin isoform X1 [K05700]
* SRC (119063248): proto-oncogene tyrosine-protein kinase Src [K05704; EC 2.7.10.2]
* FN1 (119062561): fibronectin isoform X1 [K05717]
* ITGB1 (119043116): integrin beta-1 isoform X2 [K05719]
* PTK2 (119064798): focal adhesion kinase 1 isoform X3 [K05725; EC 2.7.10.2]
* BCAR1 (119048924): breast cancer anti-estrogen resistance protein 1 isoform X3 [K05726]
* WASF2 (119052458): actin-binding protein WASF2 [K05748]
* WASF1 (119059436): actin-binding protein WASF1 isoform X1 [K05753]
* ARPC5 (119049622): actin-related protein 2/3 complex subunit 5 [K05754]
* ARPC5L (119061623): actin-related protein 2/3 complex subunit 5-like protein [K05754]
* ARPC4 (119041402): actin-related protein 2/3 complex subunit 4 [K05755]
* ARPC3 (119048883): actin-related protein 2/3 complex subunit 3 [K05756]
* ARPC1B (119043982): actin-related protein 2/3 complex subunit 1B [K05757]
* ARPC1A (119043987): actin-related protein 2/3 complex subunit 1A [K05757]
* ARPC2 (119039504): actin-related protein 2/3 complex subunit 2 [K05758]
* 119043429: actin-related protein 2/3 complex subunit 2-like [K05758]
* PXN (119057411): paxillin isoform X5 [K05760]
* CTTN (119041885): cortactin [K06106]
* HCLS1 (119046989): cortactin [K06106]
* ILK (119041221): integrin-linked protein kinase isoform X1 [K06272; EC 2.7.11.1]
* CAV1 (119052722): caveolin 1 [K06278]
* SHC1 (119061761): SHC-transforming protein 1 isoform X1 [K06279]
* ITGA5 (119059834): integrin alpha-5 [K06484]
* 119035391: rho-related GTP-binding protein RhoG-like [K07863]
* RHOG (119042085): rho-related GTP-binding protein RhoG [K07863]
* GAB1 (119061711): GRB2-associated-binding protein 1 [K09593]
* ELMO1 (119035263): engulfment and cell motility protein 1 [K12366]
* 119035264: engulfment and cell motility protein 1-like [K12366]
* CAV2 (119052720): caveolin 2 [K12958]
* CAV3 (119041448): caveolin 3 [K12959]
* DOCK1 (119059478): dedicator of cytokinesis protein 1 isoform X1 [K13708]
* MAD2L2 (119064108): mitotic spindle assembly checkpoint protein MAD2B [K13728]
* ARHGAP10 (119061710): Rho GTPase-activating protein 10 [K13736]
* SEPTIN1 (119058887): septin 1 [K13737]
* CD2AP (119047207): CD2-associated protein [K13738]
* ARHGEF26 (119045350): rho guanine nucleotide exchange factor 26 [K13744]
* SEPTIN12 (119043856): septin-12 [K16938]
* SEPTIN9 (119058619): septin-9 isoform X1 [K16938]
* SEPTIN3 (119060589): neuronal-specific septin-3 isoform X1 [K16938]
* SEPTIN8 (119037626): septin-8 isoform X1 [K16939]
* SEPTIN11 (119050638): septin-11 isoform X1 [K16939]
* SEPTIN6 (119062991): septin-6 isoform X1 [K16939]
* SEPTIN2 (119061005): septin-2 [K16942]
* ACTR2 (119035060): actin-related protein 2 [K17260]
* SHC2 (119044619): SHC-transforming protein 2 [K17447]
* SHC3 (119040940): SHC-transforming protein 3 [K17448]
* SHC4 (119057612): SHC-transforming protein 4 isoform X1 [K17449]
* ACTR3B (119039251): actin-related protein 3B isoform X1 [K18584]
* ACTR3 (119048446): actin-related protein 3 [K18584]
* 119058615: actin-related protein 3C-like [K18584]
* ELMO2 (119063242): engulfment and cell motility protein 2 [K18985]
* ELMO3 (119061909): engulfment and cell motility protein 3 [K19241]
* DNM2 (119055680): dynamin-2 isoform X1 [K23484; EC 3.6.5.5]
* WASL (119052574): actin nucleation-promoting factor WASL isoform X1 [K23612]
